Path2Models BMID000000142631: Glutathione metabolism
Organism: Candidatus Kinetoplastibacterium blastocrithidii (ex Strigomonas culicis)
4 reactions and 4 genes.
The model assigns no subsystems; reactions are grouped by the KEGG pathway of their KEGG reaction, so a group may be only a fragment of its pathway. Arrows are two-way because the pipeline did not curate directions.

- H2O + R-S-Cysteinylglycine <=> S-alkyl-L-cysteine + glycine in the intracellular. R04951 (EC 3.4.11.1, 3.4.11.2, 3.4.11.23, 3.4.13.-), encoded by CKBE_00482 or CKBE_00566. KEGG R04951.
- H(+) + glutathione + ADP + phosphate <=> glycine + ATP + L-gamma-glutamyl-L-cysteinate(1-) in the intracellular. gamma-L-glutamyl-L-cysteine:glycine ligase (ADP-forming) (EC 6.3.2.3), encoded by CKBE_00353. KEGG R00497.
- H(+) + L-gamma-glutamyl-L-cysteinate(1-) + ADP + phosphate <=> ATP + L-cysteine zwitterion + L-glutamate in the intracellular. L-glutamate:L-cysteine gamma-ligase (ADP-forming) (EC 6.3.2.2), encoded by CKBE_00226. KEGG R00894.
- H2O + L-cysteinylglycine <=> glycine + L-cysteine zwitterion in the intracellular. L-cysteinylglycine dipeptidase (EC 3.4.11.1, 3.4.11.2, 3.4.11.23, 3.4.13.-, 3.4.13.18, 3.4.13.3), encoded by CKBE_00482 or CKBE_00566. KEGG R00899.